Virion - Adenovirus - Peromyscus leucopus (white-footed mouse)
KEGG pathway pleu03267
Organism: Peromyscus leucopus (white-footed mouse) (Eukaryotes > Animals > Mammals > Rodents)
Derived from the reference map by orthology, which does not show that the pathway is active here.
Class: Genetic Information Processing > Information processing in viruses

## Genes
114687535: membrane cofactor protein-like [K04007]
Cd86 (114687676): T-lymphocyte activation antigen CD86 isoform X1 [K05413]
114692570: membrane cofactor protein-like [K04007]
Cd80 (114701488): T-lymphocyte activation antigen CD80 [K05412]
Cxadr (114701928): LOW QUALITY PROTEIN: coxsackievirus and adenovirus receptor [K06788]
